# Vesicle trafficking > exocytic trafficking

Organism: Miscanthus sinensis
Source: MapMan bin assignment (PLAZA 5.0)

Vesicle trafficking > exocytic trafficking > Exocyst complex (67):
- Misin05G410100
- Misin07G260700
- Misin15G201000
- Misin07G276000
- Misin02G311800
- Misin05G280100
- Misin01G042600
- Misin06G309200
- Misin13G161300
- Misin17G174800
- MisinT216700
- Misin14G079400
- Misin01G136600
- Misin02G141000
- Misin07G479300
- Misin09G109400
- Misin04G199800
- Misin05G410200
- Misin06G271300
- Misin12G278800
- Misin06G378300
- Misin13G143100
- Misin02G219300
- Misin13G126300
- Misin09G036400
- Misin06G361800
- MisinT071600
- Misin11G077100
- Misin06G142200
- Misin11G273600
- Misin09G030500
- Misin05G411000
- Misin18G249300
- Misin14G005700
- Misin06G309100
- Misin12G052300
- Misin03G180300
- Misin14G029500
- Misin08G142100
- Misin19G081300
- Misin05G313500
- MisinT395400
- Misin03G058700
- Misin06G378200
- Misin05G151400
- Misin04G073900
- Misin03G322300
- Misin01G324400
- Misin15G077100
- Misin03G355100
- Misin06G379100
- Misin12G080900
- Misin06G256200
- Misin07G362800
- Misin08G272700
- Misin16G171700
- Misin15G097500
- Misin07G240000
- Misin13G023000
- Misin04G325300
- Misin07G290800
- Misin11G043600
- Misin04G387000
- Misin10G101100
- Misin19G241400
- Misin08G272800
- Misin01G226200

Vesicle trafficking > exocytic trafficking > exocytosis regulation (27):
- Misin01G162000
- Misin01G162100
- Misin02G158300
- Misin02G158400
- Misin03G324500
- Misin04G322800
- Misin05G170800
- Misin05G170900
- Misin05G292100
- Misin05G403900
- Misin06G163100
- Misin06G170400
- Misin06G282000
- Misin06G371400
- Misin07G162700
- Misin07G454300
- Misin08G249900
- Misin09G134700
- Misin10G109400
- Misin11G178300
- Misin12G221000
- Misin13G033700
- Misin16G192200
- Misin17G049700
- Misin17G193200
- Misin18G281700
- Misin19G276600

Vesicle trafficking > exocytic trafficking > secretory vesicle trafficking (12):
Misin05G147900 Misin05G194500 Misin05G365200 Misin06G178900 Misin06G337400 Misin10G050700 Misin11G032900 Misin12G044000 Misin16G058800 Misin16G158200 Misin17G067200 Misin17G154800

Identifier: 22.5
Parent bin: Vesicle trafficking
Child terms with annotated genes: Vesicle trafficking > exocytic trafficking > Exocyst complex (67); Vesicle trafficking > exocytic trafficking > exocytosis regulation (27); Vesicle trafficking > exocytic trafficking > secretory vesicle trafficking (12)
